A KEGG organism pathway
Organism: Alistipes indistinctus (Prokaryotes > Bacteria > Bacteroidota > Alistipes)
Projected from a reference pathway through KEGG orthologs, so not all of it need apply to this organism.

Reactions
L-Glutamate => L-Glutamyl-tRNA(Glu). tRNA(Glu) + L-Glutamate + ATP <=> L-Glutamyl-tRNA(Glu) + Diphosphate + AMP (R05578, EC 6.1.1.17). Catalysed by glutamyl-tRNA synthetase: gltX (AI2BBH_17520).
Hydroxymethylbilane => Uroporphyrinogen III. Hydroxymethylbilane <=> Uroporphyrinogen III + H2O (R03165, EC 4.2.1.75). Catalysed by uroporphyrinogen-III synthase: AI2BBH_11080.
Uroporphyrinogen III => Coproporphyrinogen III. Uroporphyrinogen III <=> Coproporphyrinogen III + 4 CO2 (R03197, EC 4.1.1.37). Catalysed by uroporphyrinogen decarboxylase: AI2BBH_02620, AI2BBH_18560.
Cob(II)yrinate a,c diamide => Adenosyl cobyrinate a,c diamide. 2 ATP + 2 Cob(II)yrinate a,c diamide + [Reduced NADPH---hemoprotein reductase] <=> 2 Triphosphate + 2 Adenosyl cobyrinate a,c diamide + [Oxidized NADPH---hemoprotein reductase] (R12184, EC 2.5.1.17). Catalysed by cob(I)alamin adenosyltransferase: AI2BBH_20410; cob(I)alamin adenosyltransferase: AI2BBH_07180.
Cob(I)yrinate a,c diamide => Adenosyl cobyrinate a,c diamide. Cob(I)yrinate a,c diamide + ATP <=> Adenosyl cobyrinate a,c diamide + Triphosphate (R05220, EC 2.5.1.17). Catalysed by cob(I)alamin adenosyltransferase: AI2BBH_20410; cob(I)alamin adenosyltransferase: AI2BBH_07180.
Uroporphyrinogen I => Coproporphyrinogen I. Uroporphyrinogen I <=> Coproporphyrinogen I + 4 CO2 (R04972, EC 4.1.1.37). Catalysed by uroporphyrinogen decarboxylase: AI2BBH_02620, AI2BBH_18560.
Fe2+ => Fe3+. Oxygen + 4 Fe2+ + 4 H+ <=> 4 Fe3+ + 2 H2O (R00078, EC 1.16.3.1). Catalysed by bacterioferritin: AI2BBH_19490.
Cob(I)alamin => Cobamide coenzyme. ATP + Cob(I)alamin <=> Triphosphate + Cobamide coenzyme (R01492, EC 2.5.1.17). Catalysed by cob(I)alamin adenosyltransferase: AI2BBH_20410; cob(I)alamin adenosyltransferase: AI2BBH_07180.
Cobinamide => Adenosyl cobinamide. ATP + Cobinamide <=> Triphosphate + Adenosyl cobinamide (R07268, EC 2.5.1.17). Catalysed by cob(I)alamin adenosyltransferase: AI2BBH_20410; cob(I)alamin adenosyltransferase: AI2BBH_07180.

This pathway is Porphyrin metabolism - Alistipes indistinctus.
KEGG pathway ait00860
Class: Metabolism > Metabolism of cofactors and vitamins

Porphyrins are a group of chemical compounds with the backbone ring structure consisting of four linked pyrrole units. Metal complexes of porphyrins, as well as those of corrinoids with the one-carbon shorter ring structure, play important biological roles. They include iron-containing heme, magnesium-containing chlorophyll, nickel-containing coenzyme F430 and cobalt-containing cobamide (such as vitamin B12 coenzyme) as shown in this map.
